Phosphatidylglycerol biosynthesis in Gilliamella bombicola

Class: Phospholipid metabolism. Proteins placed by automatic annotation (unreviewed entries).

Sub-pathway: phosphatidylglycerol from CDP-diacylglycerol
Step 2 of 2: phosphatidylglycerophosphatase (EC 3.1.3.27). Genes: GA0061081_104107 (A0A1C4BDH8)
  a 1,2-diacyl-sn-glycero-3-phospho-(1'-sn-glycero-3'-phosphate) + H2O = a 1,2-diacyl-sn-glycero-3-phospho-(1'-sn-glycerol) + phosphate [RHEA:33751]
